A KEGG organism pathway
Organism: Paenibacillus mucilaginosus KNP414 (Prokaryotes > Bacteria > Bacilli > Paenibacillus)
Genes are placed on KEGG's reference pathway by orthology. The organism may not use every step.

Reactions:
* L-Formylkynurenine => L-Kynurenine. L-Formylkynurenine + H2O <=> Formate + L-Kynurenine (R01959, EC 3.5.1.9). Catalysed by arylformamidase: KNP414_03552.
* 3-Hydroxyanthranilate => Cinnavalininate. 2 3-Hydroxyanthranilate + 4 Oxygen <=> Cinnavalininate + 2 Superoxide + 2 Hydrogen peroxide + 2 H+ (R02670, EC 1.11.1.6). Catalysed by catalase: katX2 (KNP414_07888), katA (KNP414_07226), katX (KNP414_06513).
* Indole-3-acetaldehyde => Indole-3-acetate. Indole-3-acetaldehyde + NAD+ + H2O <=> Indole-3-acetate + NADH + H+ (R02678, EC 1.2.1.3). Catalysed by aldehyde dehydrogenase (NAD+): dhaS (KNP414_02599), ywdH (KNP414_03414).
* (Indol-3-yl)acetamide => Indole-3-acetate. (Indol-3-yl)acetamide + H2O <=> Indole-3-acetate + Ammonia (R03096, EC 3.5.1.4). Catalysed by amidase: KNP414_07171, KNP414_05979, KNP414_02185.
* Formylanthranilate => Anthranilate. Formylanthranilate + H2O <=> Formate + Anthranilate (R00988, EC 3.5.1.9). Catalysed by arylformamidase: KNP414_03552.
* 2-Oxoadipate => Glutaryl-CoA. 2-Oxoadipate + CoA + NAD+ <=> Glutaryl-CoA + CO2 + NADH + H+ (R01933, EC 1.2.1.-). Catalysed by dihydrolipoyl dehydrogenase: bfmBC (KNP414_02693), pdhD (KNP414_06346).
* Acetoacetyl-CoA => Acetyl-CoA. 2 Acetyl-CoA <=> CoA + Acetoacetyl-CoA (R00238, EC 2.3.1.9). Catalysed by acetyl-CoA C-acetyltransferase: atoB (KNP414_02583).
* 5-Hydroxy-N-formylkynurenine => 5-Hydroxykynurenine. 5-Hydroxy-N-formylkynurenine + H2O <=> 5-Hydroxykynurenine + Formate (R04911, EC 3.5.1.9). Catalysed by arylformamidase: KNP414_03552.
* 5-Hydroxyindoleacetaldehyde => 5-Hydroxyindoleacetate. 5-Hydroxyindoleacetaldehyde + NAD+ + H2O <=> 5-Hydroxyindoleacetate + H+ + NADH (R04903, EC 1.2.1.3). Catalysed by aldehyde dehydrogenase (NAD+): dhaS, ywdH.
* Melatonin => 6-Hydroxymelatonin. Melatonin + [Reduced NADPH---hemoprotein reductase] + Oxygen <=> 6-Hydroxymelatonin + [Oxidized NADPH---hemoprotein reductase] + H2O (R03629, EC 1.14.14.1). Catalysed by cytochrome P450 / NADPH-cytochrome P450 reductase: cypD (KNP414_03453).

The pathway described above: Tryptophan metabolism - Paenibacillus mucilaginosus KNP414
KEGG pathway pms00380
Class: Metabolism > Amino acid metabolism
